Organism: Chenopodium quinoa
Source: MapMan bin assignment (MapMan store resource 546)

Genes assigned to this bin (2):
- aur62020047-ra
- aur62001728-ra

MapMan bin: Protein biosynthesis > translation initiation > Pre-Initiation Complex (PIC) module > eIF3 mRNA-to-PIC binding complex > component eIF3g
Identifier: 17.3.1.3.7
Parent bin: Protein biosynthesis > translation initiation > Pre-Initiation Complex (PIC) module > eIF3 mRNA-to-PIC binding complex
